L-valine biosynthesis in Streptomyces zinciresistens K42

Class: Amino-acid biosynthesis. Proteins placed by automatic annotation (unreviewed entries).

Sub-pathway: L-valine from pyruvate
Step 1 of 4: acetolactate synthase (EC 2.2.1.6). Genes: SZN_16160 (G2GCM7), ilvH (SZN_16165, G2GCM8)
  2 pyruvate + H(+) = (2S)-2-acetolactate + CO2 [RHEA:25249]
Step 2 of 4: ketol-acid reductoisomerase (NADP(+)) (EC 1.1.1.86); ketol-acid reductoisomerase [NAD(P)(+)] (EC 1.1.1.383). Genes: ilvC (SZN_16170, G2GCM9)
  (2R)-2,3-dihydroxy-3-methylbutanoate + NADP(+) = (2S)-2-acetolactate + NADPH + H(+) [RHEA:22068]
  (2R,3R)-2,3-dihydroxy-3-methylpentanoate + NADP(+) = (S)-2-ethyl-2-hydroxy-3-oxobutanoate + NADPH + H(+) [RHEA:13493]
Step 3 of 4: dihydroxy-acid dehydratase (EC 4.2.1.9). Genes: ilvD (SZN_34772, G2GN49)
  (2R)-2,3-dihydroxy-3-methylbutanoate = 3-methyl-2-oxobutanoate + H2O [RHEA:24809]
  (2R,3R)-2,3-dihydroxy-3-methylpentanoate = (S)-3-methyl-2-oxopentanoate + H2O [RHEA:27694]
Step 4 of 4: branched-chain-amino-acid transaminase (EC 2.6.1.42). Genes: SZN_16210 (G2GCK6)
  L-valine + 2-oxoglutarate = 3-methyl-2-oxobutanoate + L-glutamate [RHEA:24813]
  L-leucine + 2-oxoglutarate = 4-methyl-2-oxopentanoate + L-glutamate [RHEA:18321]
  L-isoleucine + 2-oxoglutarate = (S)-3-methyl-2-oxopentanoate + L-glutamate [RHEA:24801]
